Phenylalanine metabolism in unclassified Oscillospiraceae (metagenomic species pangenome msp_0612)
Subsystem of Gut microbiome atlas model msp_0612, a genome-scale metabolic model of unclassified Oscillospiraceae (metagenomic species pangenome msp_0612). It holds 5 reactions.
The model file names no subsystems; reactions are grouped by the subsystem or pathway that their identifiers have in BiGG, VMH, KEGG or MetaCyc, so a group may be only a fragment of its pathway.

1. L-Phenylalanine:2-oxoglutarate aminotransferase, EC 2.6.1.1, 2.6.1.1, 2.6.1.9, 2.6.1.5, 2.6.1.57, 2.6.1.58, 2.6.1.9
   2-Oxoglutarate + L-Phenylalanine <-> L-Glutamate + Phenylpyruvate  (cytosol)

2. N-Benzoylglycine amidohydrolase, EC 3.5.1.32
   H2O + Hippurate <-> Glycine + Benzoate  (cytosol)

3. S-Adenosyl-L-methionine:caffeoyl-CoA 3-O-methyltransferase, EC 2.1.1.104
   S-Adenosyl-L-methionine + Caffeoyl-CoA -> S-Adenosyl-homocysteine + H+ + Feruloyl-CoA  (cytosol)

4. Phenylpropanoate:NAD+ delta2-oxidoreductase, EC 1.3.1.31
   NADH + H+ + (E)-Cinnamate -> NAD + Phenylpropanoate  (cytosol)

5. (S)-3-hydroxyacyl-CoA:NAD+ oxidoreductase, EC 1.1.1.35
   NADH + H+ + 3-Oxoadipyl-CoA -> NAD + (3S)-3-Hydroxyadipyl-CoA  (cytosol)